One subsystem of EMBL GEMs Sandarakinorhabdus limnophila DSM 17366, a genome-scale metabolic model of Sandarakinorhabdus limnophila DSM 17366: 4 reactions and 4 genes.
The model file names no subsystems; reactions are grouped by the subsystem or pathway that their identifiers have in BiGG, VMH, KEGG or MetaCyc, so a group may be only a fragment of its pathway.

reaction | equation | compartment | EC | gene rule | PMID
Deoxycytidine kinase | ATP + Deoxycytidine -> ADP + DCMP + H+ | cytosol | 2.7.1.145, 2.7.1.213, 2.7.1.74 | - | -
Phosphoribosylformylglycinamidine synthase | ATP + N2-Formyl-N1-(5-phospho-D-ribosyl)glycinamide + L-Glutamine + H2O -> ADP + 2-(Formamido)-N1-(5-phospho-D-ribosyl)acetamidine + L-Glutamate + 2 H+ + Phosphate | cytosol | 6.3.5.3 | purQ [WP_022680286_1] and purS [WP_029131452_1] and purL [WP_029131456_1] | -
Phosphoribosylaminoimidazole synthetase | ATP + 2-(Formamido)-N1-(5-phospho-D-ribosyl)acetamidine -> ADP + 5-amino-1-(5-phospho-D-ribosyl)imidazole + H+ + Phosphate | cytosol | 6.3.3.1 | purM [WP_040605364_1] | -
Uricase | 2 H2O + O2 + Urate -> Allantoin + CO2 + Hydrogen peroxide | cytosol | 1.7.3.3 | - | -

Subsystem: Nucleotides and nucleic acids